Terpenoid backbone biosynthesis in Streptomyces hygroscopicus subsp. jinggangensis (strain 5008)
Subsystem of Path2Models BMID000000142356, a genome-scale metabolic model of Streptomyces hygroscopicus subsp. jinggangensis (strain 5008). It holds 18 reactions and 22 genes.
The model assigns no subsystems; reactions are grouped by the KEGG pathway of their KEGG reaction, so a group may be only a fragment of its pathway. Arrows are two-way because the pipeline did not curate directions.

reaction | equation | compartment | EC | gene rule | PMID
MNXR341_i: Acetyl-CoA:acetyl-CoA C-acetyltransferase | CoA + acetoacetyl-CoA(4-) <-> 2 acetyl-CoA(4-) | intracellular | 2.3.1.16, 2.3.1.9 | SHJG_3498 or SHJG_3829 or SHJG_4552 or SHJG_6479 or SHJG_7625 | -
MNXR1819_i: 1-Deoxy-D-xylulose-5-phosphate pyruvate-lyase (carboxylating) | H(+) + pyruvate + D-glyceraldehyde 3-phosphate <-> CO(2) + 1-deoxy-D-xylulose 5-phosphate(2-) | intracellular | 2.2.1.7 | SHJG_7085 or SHJG_7658 | -
MNXR1818_i: 1-Deoxy-D-xylulose-5-phosphate isomeroreductase | H(+) + NADPH + 1-deoxy-D-xylulose 5-phosphate(2-) <-> 2-C-methyl-D-erythritol 4-phosphate(2-) + NADP(+) | intracellular | 1.1.1.267 | SHJG_6783 | -
MNXR3483_i: CTP: 2-C-Methyl-D-erythritol 4-phosphate cytidylyltransferase | H(+) + diphosphate(3-) + 4-CDP-2-C-methyl-D-erythritol(2-) <-> H(+) + 2-C-methyl-D-erythritol 4-phosphate(2-) + CTP(3-) | intracellular | 2.7.7.60 | SHJG_4859 | -
MNXR57608_i: dimethyallyl diphosphate:NADP+ oxidoreductase | Dimethylallyl diphosphate + H2O + NADP(+) <-> H(+) + NADPH + 1-hydroxy-2-methyl-2-(E)-butenyl 4-diphosphate | intracellular | 1.17.1.2 | SHJG_6150 | -
MNXR57061_i: (E)-4-hydroxy-3-methylbut-2-en-1-yl-diphosphate:oxidized ferredoxin oxidoreductase (hydrating) | H(+) + 2-C-methyl-D-erythritol 2,4-cyclic diphosphate(2-) + 2 reduced ferredoxin <-> 2 oxidized ferredoxin + H2O + 1-hydroxy-2-methyl-2-(E)-butenyl 4-diphosphate | intracellular | 1.17.7.1 | SHJG_6785 | -
MNXR55241_i: R08210 | Dimethylallyl diphosphate + H2O + NAD(+) <-> H(+) + NADH(2-) + 1-hydroxy-2-methyl-2-(E)-butenyl 4-diphosphate | intracellular | 1.17.1.2 | SHJG_6150 | -
MNXR57060_i: isopentenyl-diphosphate:NAD(P)+ oxidoreductase | H2O + NADP(+) + Isopentenyl diphosphate <-> H(+) + NADPH + 1-hydroxy-2-methyl-2-(E)-butenyl 4-diphosphate | intracellular | 1.17.1.2 | SHJG_6150 | -
MNXR55660_i: isopentenyl-diphosphate:NAD+ oxidoreductase | H2O + NAD(+) + Isopentenyl diphosphate <-> H(+) + NADH(2-) + 1-hydroxy-2-methyl-2-(E)-butenyl 4-diphosphate | intracellular | 1.17.1.2 | SHJG_6150 | -
MNXR1102_i: ATP:4-(Cytidine 5'-diphospho)-2-C-methyl-D-erythritol 2-phosphotransferase | H(+) + 4-CDP-2-C-methyl-D-erythritol 2-phosphate + ADP <-> 4-CDP-2-C-methyl-D-erythritol(2-) + ATP | intracellular | 2.7.1.148 | SHJG_4619 | -
MNXR3474_i: 2-Phospho-4-(cytidine 5'-diphospho)-2-C-methyl-D-erythritol CMP-lyase (cyclizing) | 4-CDP-2-C-methyl-D-erythritol 2-phosphate <-> 2-C-methyl-D-erythritol 2,4-cyclic diphosphate(2-) + CMP | intracellular | 4.6.1.12 | SHJG_4858 | -
MNXR55657_i: Isopentenyl-diphosphate delta3-delta2-isomerase | Dimethylallyl diphosphate <-> Isopentenyl diphosphate | intracellular | 5.3.3.2 | SHJG_7640 | -
MNXR55238_i: GPPSYN-RXN | Dimethylallyl diphosphate + Isopentenyl diphosphate <-> Geranyl diphosphate + diphosphate(3-) | intracellular | 2.5.1.1, 2.5.1.10, 2.5.1.29 | SHJG_1677 or SHJG_2145 or SHJG_6363 or SHJG_7653 | -
MNXR57259_i: Z-farnesyl diphosphate synthase | 3 H(+) + Geranyl diphosphate + Isopentenyl diphosphate <-> diphosphate(3-) + (2Z,6E)-Farnesyl diphosphate | intracellular | 2.5.1.68 | SHJG_6124 | -
MNXR55607_i: Geranyl-diphosphate:isopentenyl-diphosphate geranyltrans-transferase | Geranyl diphosphate + Isopentenyl diphosphate <-> diphosphate(3-) + Farnesyl diphosphate | intracellular | 2.5.1.1, 2.5.1.10, 2.5.1.29 | SHJG_1677 or SHJG_2145 or SHJG_6363 or SHJG_7653 | -
MNXR55990_i: (2E,6E)-farnesyl-diphosphate:isopentenyl-diphosphate cistransferase (adding 8 isopentenyl units) | Farnesyl diphosphate + 8 Isopentenyl diphosphate <-> 8 diphosphate(3-) + Undecaprenyl diphosphate | intracellular | 2.5.1.31 | SHJG_3984 or SHJG_8287 | -
MNXR55435_i: trans,trans-Farnesyl-diphosphate:isopentenyl-diphosphate farnesyltranstransferase | Farnesyl diphosphate + Isopentenyl diphosphate <-> diphosphate(3-) + Geranylgeranyl diphosphate | intracellular | 2.5.1.29 | SHJG_1677 or SHJG_2145 or SHJG_6363 or SHJG_7653 | -
MNXR57009_i: (2E,6E)-farnesyl-diphosphate:isopentenyl-diphosphate farnesyltranstransferase (adding 4 isopentenyl units) | Farnesyl diphosphate + 4 Isopentenyl diphosphate <-> 4 diphosphate(3-) + all-trans-Heptaprenyl diphosphate | intracellular | 2.5.1.30 | SHJG_5724 | -